# NBPF15
Organism: Homo sapiens
Evidence: text mining, prediction, high-throughput screens or automatic expansion of pathway diagrams; not curated as such by hand
Identifier: Q8N660
Protein name: NBPF family member NBPF15

Text-mined or predicted regulation:
- Transcription factors without a cited paper, each regulates transcription of NBPF15: CTCF, E2F1, FOXA1, FOXP1, GATA3, HNF4A, MITF, PRDM14, TFAP2C [PAZAR, DoRothEA confidence D]